Glycerophospholipid metabolism in Anoxybacillus pushchinoensis

Class: Membrane lipid metabolism. Proteins placed by automatic annotation (unreviewed entries).

Member: glycerol-3-phosphate dehydrogenase [NAD(P)(+)] (EC 1.1.1.94); glycerol-3-phosphate dehydrogenase (NAD(+)) (EC 1.1.1.8). Genes: gpsA (SAMN05216169_100435, A0A1I0SNC9)
  sn-glycerol 3-phosphate + NAD(+) = dihydroxyacetone phosphate + NADH + H(+) [RHEA:11092]
  sn-glycerol 3-phosphate + NADP(+) = dihydroxyacetone phosphate + NADPH + H(+) [RHEA:11096]
Member: heptaprenylglyceryl phosphate synthase (EC 2.5.1.n9). Genes: pcrB (SAMN05216169_102120, A0A1I0TCU4)
  sn-glycerol 1-phosphate + all-trans-heptaprenyl diphosphate = 3-heptaprenyl-sn-glycero-1-phosphate + diphosphate [RHEA:33495]
